One subsystem of EMBL GEMs Pseudorhodoplanes sinuspersici RIPI110, a genome-scale metabolic model of Pseudorhodoplanes sinuspersici RIPI110: 3 reactions and 2 genes.
The model file names no subsystems; reactions are grouped by the subsystem or pathway that their identifiers have in BiGG, VMH, KEGG or MetaCyc, so a group may be only a fragment of its pathway.

- FMN + H+ + NADPH => NADP+ + Flavin mononucleotide reduced in the cytosol. FMN reductase  NADPH dependent, no gene assigned.
- H+ + NADH + Menaquinone 7 => NAD+ + Menaquinol 7 in the cytosol. NADH dehydrogenase  Menaquinone 7  no proton, encoded by WP_086086111.1 or WP_086091123.1.
- 2 H+ [cytosol] + Nitrate [cytosol] + Menaquinol 7 [cytosol] => H2O [cytosol] + Nitrite [cytosol] + 2 H+ [extracellular space] + Menaquinone 7 [cytosol]. Nitrate reductase, no gene assigned.

Genes: WP_086086111.1, WP_086091123.1

Subsystem: Membrane bioenergetics